Pathway: beta-Alanine metabolism - Flavobacterium album
KEGG pathway falb00410
Organism: Flavobacterium album (Prokaryotes > Bacteria > Bacteroidota > Flavobacterium)
Projected from a reference pathway through KEGG orthologs, so not all of it need apply to this organism.
Class: Metabolism > Metabolism of other amino acids

Reactions:
Propanoyl-CoA <=> Propenoyl-CoA. Propanoyl-CoA + Oxygen <=> Propenoyl-CoA + Hydrogen peroxide (R12356, EC 1.3.3.6). Catalysed by acyl-CoA oxidase: HYN59_13240.
beta-Alanine => Pantothenate. ATP + (R)-Pantoate + beta-Alanine <=> AMP + Diphosphate + Pantothenate (R02473, EC 6.3.2.1). Catalysed by pantoate--beta-alanine ligase: HYN59_05555.
L-Aspartate => beta-Alanine. L-Aspartate <=> beta-Alanine + CO2 (R00489, EC 4.1.1.11). Catalysed by aspartate 1-decarboxylase: HYN59_05550; tyrosine decarboxylase / aspartate 1-decarboxylase: HYN59_13485.
